L-threonine biosynthesis in Lentzea albidocapillata

Class: Amino-acid biosynthesis. Proteins placed by automatic annotation (unreviewed entries).

Sub-pathway: L-threonine from L-aspartate
Step 1 of 5: aspartate kinase (EC 2.7.2.4). Genes: SAMN05660733_06310 (A0A1W2FID7)
  L-aspartate + ATP = 4-phospho-L-aspartate + ADP [RHEA:23776]
Step 2 of 5: aspartate-semialdehyde dehydrogenase (EC 1.2.1.11). Genes: asd (SAMN05660733_06309, A0A1W2FHE9)
  L-aspartate 4-semialdehyde + phosphate + NADP(+) = 4-phospho-L-aspartate + NADPH + H(+) [RHEA:24284]
Step 3 of 5: homoserine dehydrogenase (EC 1.1.1.3). Genes: SAMN05660733_07490 (A0A1W2FPR1)
  L-homoserine + NAD(+) = L-aspartate 4-semialdehyde + NADH + H(+) [RHEA:15757]
  L-homoserine + NADP(+) = L-aspartate 4-semialdehyde + NADPH + H(+) [RHEA:15761]
Step 4 of 5: homoserine kinase (EC 2.7.1.39). Genes: thrB (SAMN05660733_07492, A0A1W2FPV3)
  L-homoserine + ATP = O-phospho-L-homoserine + ADP + H(+) [RHEA:13985]
Step 5 of 5: threonine synthase (EC 4.2.3.1). Genes: SAMN05660733_07491 (A0A1W2FPZ3)
  O-phospho-L-homoserine + H2O = L-threonine + phosphate [RHEA:10840]
